Bifunctional coenzyme A synthase (Dephospho-CoA kinase domain-containing protein, Dcakd, UniProt Q8BHC4)

Organism: Mus musculus

Reactions catalysed:
Pantetheine 4'-phosphate + Adenosine triphosphate => Dephospho-CoA + Pyrophosphate
Adenosine triphosphate + Dephospho-CoA => Adenosine diphosphate + Coenzyme A